Medtr3g099080 targets
Medicago truncatula, PlantRegMap

Method: promoter scan with the factor's binding motif, no further support

Genes with the motif in their promoter (239):
Medtr8g088560 Medtr5g088337 Medtr0159s0050 Medtr7g071030 Medtr5g041640 Medtr4g086010 Medtr1g022400 Medtr8g464020 Medtr3g113310 Medtr2g062200 Medtr4g015680 Medtr4g023710 Medtr8g461360 Medtr1g029280 Medtr4g123030 Medtr5g075410 Medtr0022s0470 Medtr4g056380 Medtr7g066750 Medtr1g081665 Medtr5g011840 Medtr5g031990 Medtr5g079620 Medtr2g029200 Medtr1576s0010
Medtr3g081500 Medtr4g134320 Medtr4g131900 Medtr5g090770 Medtr8g088840 Medtr7g117425 Medtr3g108560 Medtr3g034000 Medtr5g044895 Medtr3g055720 Medtr5g077620 Medtr2g097850 Medtr2g104530 Medtr3g106430 Medtr4g058970 Medtr4g126790 Medtr1g022265 Medtr1g032570 Medtr3g101490 Medtr5g043000 Medtr3g056620 Medtr4g086000 Medtr7g094840 Medtr1g112970 Medtr1g026470
Medtr7g072710 Medtr1g050985 Medtr5g028030 Medtr4g101770 Medtr7g100070 Medtr5g017455 Medtr1g076700 Medtr7g067825 Medtr6g051970 Medtr5g084455 Medtr2g037970 Medtr3g022320 Medtr4g125750 Medtr1g026350 Medtr2g068770 Medtr8g062110 Medtr8g446900 Medtr3g096070 Medtr3g452950 Medtr2g007360 Medtr8g027495 Medtr5g067320 Medtr3g062313 Medtr3g064240 Medtr3g110110
Medtr7g011470 Medtr7g075060 Medtr7g065230 Medtr8g079380 Medtr5g043010 Medtr6g034090 Medtr0608s0010 Medtr2g067570 Medtr2g437840 Medtr5g012750 Medtr2064s0010 Medtr1g011340 Medtr7g076180 Medtr3g101280 Medtr5g088470 Medtr1232s0010 Medtr3g106000 Medtr8g465410 Medtr3g070970 Medtr4g032895 Medtr6g026840 Medtr8g023740 Medtr3g463910 Medtr0663s0040 Medtr6g071420
Medtr7g052740 Medtr1g099825 Medtr5g007630 Medtr4g086160 Medtr4g119810 Medtr7g116180 Medtr3g462350 Medtr3g019150 Medtr5g025040 Medtr6g452940 Medtr2g104990 Medtr4g053260 Medtr5g080320 Medtr4g113810 Medtr3g020220 Medtr3g107380 Medtr4g024680 Medtr3g053630 Medtr1g040040 Medtr4g083780 Medtr3g011130 Medtr1g072545 Medtr1g043240 Medtr3g023220 Medtr5g083810
Medtr8g076260 Medtr2g005590 Medtr1g061730 Medtr2g061360 Medtr7g103500 Medtr8g063670 Medtr7g060930 Medtr5g062660 Medtr0082s0120 Medtr2g062270 Medtr4g126930 Medtr5g033840 Medtr2g090920 Medtr7g016480 Medtr4g055460 Medtr2g036070 Medtr6g084450 Medtr1g093390 Medtr6g466450 Medtr1g047190 Medtr4g012560 Medtr2g103710 Medtr4g054440 Medtr6g445110 Medtr4g087400
Medtr7g105540 Medtr7g105890 Medtr6g070880 Medtr1g086890 Medtr1g035480 Medtr2g043810 Medtr2g086510 Medtr1g088875 Medtr1g047130 Medtr3g032370 Medtr6g053020 Medtr4g090545 Medtr4g077803 Medtr0047s0160 Medtr5g020060 Medtr7g105170 Medtr6g088860 Medtr1445s0010 Medtr1g078470 Medtr8g104920 Medtr7g117695 Medtr8g107370 Medtr4g026815 Medtr4g035200 Medtr1g016310
Medtr4g119820 Medtr8g465670 Medtr0116s0070 Medtr2g061290 Medtr8g104740 Medtr3g078633 Medtr1g101330 Medtr2g034650 Medtr1g070425 Medtr8g464510 Medtr3g067820 Medtr2g103777 Medtr8g024770 Medtr1g082215 Medtr1g086880 Medtr3g064190 Medtr3g079450 Medtr1g060850 Medtr0491s0040 Medtr2g073150 Medtr7g053440 Medtr5g090030 Medtr7g065640 Medtr3g034005 Medtr1g033110
Medtr3g080090 Medtr5g019900 Medtr3g071950 Medtr4g127750 Medtr1g484930 Medtr2g059780 Medtr8g015170 Medtr5g020000 Medtr5g088430 Medtr2g044810 Medtr1g115490 Medtr3g005430 Medtr8g064960 Medtr1g028970 Medtr7g092740 Medtr1g098450 Medtr2g031640 Medtr4g021795 Medtr4g120880 Medtr5g033140 Medtr7g109875 Medtr5g005270 Medtr2g044870 Medtr1g045750 Medtr1g090737
Medtr6g080130 Medtr7g096140 Medtr8g091620 Medtr1g031700 Medtr1928s0010 Medtr3g074960 Medtr8g085840 Medtr1g017330 Medtr6g009420 Medtr4g055410 Medtr6g055230 Medtr8g056180 Medtr1g053435 Medtr8g024790
